Organism: Eucalyptus grandis
Source: MapMan bin assignment (PLAZA 5.0)

Genes assigned to this bin (3):
- LOC104419567 (probable serine/threonine-protein kinase sky1)
- LOC104435733 (SRSF protein kinase 2)
- LOC104438657 (SRSF protein kinase 2)

MapMan bin: Protein modification > phosphorylation > CMGC protein kinase superfamily > protein kinase (SRPK)
Identifier: 18.4.3.5
Parent bin: Protein modification > phosphorylation > CMGC protein kinase superfamily
